Biosynthesis of unsaturated fatty acids - Actinoalloteichus sp. GBA129-24
KEGG pathway acti01040
Organism: Actinoalloteichus sp. GBA129-24 (Prokaryotes > Bacteria > Actinomycetota > Actinoalloteichus)
Derived from the reference map by orthology, which does not show that the pathway is active here.
Class: Metabolism > Lipid metabolism

## Reactions
- Palmitoyl-CoA => Hexadecanoic acid. Palmitoyl-CoA + H2O <=> CoA + Hexadecanoic acid (R01274, EC 3.1.2.2, 3.1.2.20, 3.1.2.-). Catalysed by acyl-CoA thioesterase I: UA75_13125; acyl-CoA thioesterase II: UA75_21790.
- Stearoyl-CoA => Oleoyl-CoA. Stearoyl-CoA + 2 Ferrocytochrome b5 + Oxygen + 2 H+ <=> Oleoyl-CoA + 2 Ferricytochrome b5 + 2 H2O (R02222, EC 1.14.19.1). Catalysed by stearoyl-CoA desaturase (Delta-9 desaturase): UA75_03245, UA75_03750.
- Palmitoyl-CoA => Palmitoleoyl-CoA. Palmitoyl-CoA + 2 Ferrocytochrome b5 + Oxygen + 2 H+ <=> Palmitoleoyl-CoA + 2 Ferricytochrome b5 + 2 H2O (R12173, EC 1.14.19.1). Catalysed by stearoyl-CoA desaturase (Delta-9 desaturase): UA75_03245, UA75_03750.
